Pathway: beta-Lactam resistance - Pseudomonas mosselii
KEGG pathway pmol01501
Organism: Pseudomonas mosselii (Prokaryotes > Bacteria > other Gammaproteobacteria > Pseudomonas)
Projected from a reference pathway through KEGG orthologs, so not all of it need apply to this organism.
Only part of this genome's gene assignments is listed here.
Class: Human Diseases > Drug resistance: antimicrobial

Interactions and regulation (reference wiring, genes placed by orthology)
* Key: -> activation, -| inhibition, => induced expression, =| repressed expression, --- binding, -+- dissociation, ..> indirect effect, -/- lost interaction, ... state change.
* CLJ08_19100 [oprD] -> beta-Lactam antibiotics
* beta-Lactam antibiotics -| CLJ08_14535 [mrcA]; mrdA; CLJ08_17715 [ftsI]; the complex of CLJ08_02260 [acrB]/CLJ08_07545 [acrB]/CLJ08_07835 [acrB] + CLJ08_02255 [acrA]/CLJ08_07540 [acrA]/CLJ08_07830 [acrA] + CLJ08_10185 [tolC] group (CLJ08_10185 [tolC], CLJ08_12450 [tolC], CLJ08_20755 [tolC], CLJ08_02205 [oprM], CLJ08_07550 [oprM])
* beta-Lactam antibiotics -> CLJ08_17840 [ampG] (indirect effect)
* CLJ08_02115 [ampC] -| beta-Lactam antibiotics

Genes
* CLJ08_02115: class C beta-lactamase [K01467; EC 3.5.2.6]
* CLJ08_02255: efflux transporter periplasmic adaptor subunit [K03585]
* CLJ08_07540: efflux RND transporter periplasmic adaptor subunit [K03585]
* CLJ08_07830: efflux transporter periplasmic adaptor subunit [K03585]
* CLJ08_17715: cell division protein [K03587; EC 3.4.16.4]
* CLJ08_14535: penicillin-binding protein 1A [K05366; EC 2.4.99.28, 3.4.16.4]
* mrdA (CLJ08_00900): penicillin-binding protein 2 [K05515; EC 3.4.16.4]
* mrdA (CLJ08_15895): penicillin-binding protein 2 [K05515; EC 3.4.16.4]
* CLJ08_17840: AmpG family muropeptide MFS transporter [K08218]
* CLJ08_10185: channel protein TolC [K12340]
* CLJ08_12450: channel protein TolC [K12340]
* CLJ08_20755: channel protein TolC [K12340]
* CLJ08_19100: outer membrane porin, OprD family [K18093; EC 3.4.21.-]
* CLJ08_02260: multidrug efflux RND transporter permease subunit [K18138]
* CLJ08_07545: multidrug efflux RND transporter permease subunit [K18138]
* CLJ08_07835: multidrug efflux protein [K18138]
* CLJ08_02205: multidrug transporter [K18139]
* CLJ08_07550: multidrug transporter [K18139]
* CLJ08_14890: RNA ligase RtcB family protein [K18148]
